Cell cycle

Organism: Malus domestica
Source: Plant Reactome R-MDO-9640670; GO: cell cycle (GO:0007049)

Inferred computationally, by protein orthology, from the curated rice pathway; names of forms and residue numbers follow that pathway's proteins.

Parent pathway: Cellular processes
Contains the pathways:
- Mitosis

Members (sub-pathways included) (95): LOC103401388, LOC103401724, LOC103401971, LOC103402637, LOC103402978, LOC103404864, LOC103406063, LOC103408168, LOC103408505, LOC103412403, LOC103413077, LOC103415561, LOC103419136, LOC103419327, LOC103420106, LOC103420570, LOC103423184, LOC103423359, LOC103423906, LOC103424674, LOC103425108, LOC103426968, LOC103427154, LOC103429235, LOC103432731, LOC103433134, LOC103434084, LOC103434984, LOC103435093, LOC103435330, LOC103436449, LOC103437891, LOC103438044, LOC103438592, LOC103439189, LOC103440729, LOC103441649, LOC103445384, LOC103445965, LOC103446482, LOC103447429, LOC103448201, LOC103448783, LOC103449517, LOC103451788, LOC103451820, LOC103451925, LOC103452171, LOC103453716, LOC103454327, LOC103455429, LOC103456110, LOC103456394, LOC114827580, LOC114827582, MD01G0196400, MD02G0149700, MD02G0203100, MD03G0126400, MD03G0201700, MD04G0037100, MD04G0058700, MD04G0147900, MD05G0141800, MD06G0197200, MD07G0023400, MD07G0057900, MD07G0069400, MD07G0111300, MD07G0259300, MD08G0078400, MD08G0087500, MD08G0132500, MD09G0074400, MD10G0055500, MD10G0139900, MD11G0067800, MD11G0156300, MD11G0257700, MD12G0181800, MD13G0029000, MD13G0099100, MD13G0199300, MD13G0218900, MD14G0032200, MD14G0201900, MD14G0211600, MD15G0074100, MD15G0273800, MD15G0297100, MD16G0065900, MD16G0066000, MD16G0099100, MD16G0108500, MD16G0134200